Biotin biosynthesis in Niastella yeongjuensis

Class: Cofactor biosynthesis. Proteins placed by automatic annotation (unreviewed entries).

Sub-pathway: 7,8-diaminononanoate from 8-amino-7-oxononanoate (SAM route)
Step 1 of 1: adenosylmethionine--8-amino-7-oxononanoate transaminase (EC 2.6.1.62). Genes: bioA (A4H97_22045, A0A1V9F8G9)
  (8S)-8-amino-7-oxononanoate + S-adenosyl-L-methionine = S-adenosyl-4-methylsulfanyl-2-oxobutanoate + (7R,8S)-7,8-diammoniononanoate [RHEA:16861]

Sub-pathway: biotin from 7,8-diaminononanoate
Step 1 of 2: dethiobiotin synthase (EC 6.3.3.3). Genes: bioD (A4H97_21860, A0A1V9F8C5)
  (7R,8S)-7,8-diammoniononanoate + CO2 + ATP = (4R,5S)-dethiobiotin + ADP + phosphate + 3 H(+) [RHEA:15805]
  (7R,8S)-8-amino-7-(carboxyamino)nonanoate + ATP = (4R,5S)-dethiobiotin + ADP + phosphate + H(+) [RHEA:63684]
Step 2 of 2: biotin synthase (EC 2.8.1.6). Genes: bioB (A4H97_18450, A0A1V9DXY6)
  (4R,5S)-dethiobiotin + (sulfur carrier)-SH + 2 reduced [2Fe-2S]-[ferredoxin] + 2 S-adenosyl-L-methionine = (sulfur carrier)-H + biotin + 2 5'-deoxyadenosine + 2 L-methionine + 2 oxidized [2Fe-2S]-[ferredoxin] [RHEA:22060]
